DTDP-L-rhamnose biosynthesis in Arthrobacter cupressi

Class: Carbohydrate biosynthesis. Proteins placed by automatic annotation (unreviewed entries).

Other members. Genes: SAMN05216555_102306 (A0A1G8KMT1)
